Tetrahydrofolate interconversion in Treponema phagedenis

Class: One-carbon metabolism. Proteins placed by automatic annotation (unreviewed entries).

Member: glycine hydroxymethyltransferase (EC 2.1.2.1). Genes: glyA (TPHV1_10035, A0A0B7GS79)
  (6R)-5,10-methylene-5,6,7,8-tetrahydrofolate + glycine + H2O = (6S)-5,6,7,8-tetrahydrofolate + L-serine [RHEA:15481]
Member: formate--tetrahydrofolate ligase (EC 6.3.4.3). Genes: fhs (TPHV1_150018, A0A0B7GWW1)
  (6S)-5,6,7,8-tetrahydrofolate + formate + ATP = (6R)-10-formyltetrahydrofolate + ADP + phosphate [RHEA:20221]
Member: methylenetetrahydrofolate dehydrogenase (NADP(+)) (EC 1.5.1.5); methenyltetrahydrofolate cyclohydrolase (EC 3.5.4.9). Genes: folD (TPHV1_290005, A0A0B7GUD2)
  (6R)-5,10-methylene-5,6,7,8-tetrahydrofolate + NADP(+) = (6R)-5,10-methenyltetrahydrofolate + NADPH [RHEA:22812]
  (6R)-5,10-methenyltetrahydrofolate + H2O = (6R)-10-formyltetrahydrofolate + H(+) [RHEA:23700]
